MapMan bin: Carbohydrate metabolism > trehalose metabolism
Species: Hordeum vulgare
Database: MapMan bin assignment (PLAZA 5.0)
Identifier: 3.3
Parent bin: Carbohydrate metabolism
Child terms with annotated genes: Carbohydrate metabolism > trehalose metabolism > trehalose-6-phosphate synthase (2); Carbohydrate metabolism > trehalose metabolism > trehalose-6-phosphate phosphatase (8); Carbohydrate metabolism > trehalose metabolism > trehalase (1)

Carbohydrate metabolism > trehalose metabolism > trehalose-6-phosphate synthase (2):
- Horvu_MOREX_1H01G490500
- Horvu_MOREX_1H01G088600

Carbohydrate metabolism > trehalose metabolism > trehalose-6-phosphate phosphatase (8):
- Horvu_MOREX_1H01G342400
- Horvu_MOREX_2H01G196400
- Horvu_MOREX_2H01G594500
- Horvu_MOREX_3H01G092800
- Horvu_MOREX_5H01G331300
- Horvu_MOREX_6H01G376000
- Horvu_MOREX_6H01G464200
- Horvu_MOREX_7H01G206800

Carbohydrate metabolism > trehalose metabolism > trehalase (1):
Horvu_MOREX_1H01G304700
